Organism: Medicago truncatula
Source: MapMan bin assignment (PLAZA 5.0)

Main pathway (6):
Medtr4g020110, Medtr7g063650, Medtr3g069080, Medtr4g095062, Medtr7g090160, Medtr1046s0010

MapMan bin: Amino acid metabolism > biosynthesis > glutamate family > glutamate-derived amino acids > proline
Identifier: 4.1.1.1.4
Parent bin: Amino acid metabolism > biosynthesis > glutamate family > glutamate-derived amino acids
Child terms with annotated genes: Amino acid metabolism > biosynthesis > glutamate family > glutamate-derived amino acids > proline > main pathway (6)
